Organism: Neptunomonas concharum JCM17730, genome GCF_008630635.1 (Gammaproteobacteria); 6 of 11 orthologous groups of one pathway present.

- SsnA, Cytosine deaminase (COG0402; EC 3.5.4.1): F0U83_RS10360 (WP_138987609.1, 434 aa), F0U83_RS16865 (WP_138985905.1, 454 aa)
  cytosine + H2O + H(+) = uracil + NH4(+)
- Upp, Uracil phosphoribosyltransferase (COG0035; EC 2.4.2.9): F0U83_RS13150 (WP_138986773.1, 208 aa)
  UMP + diphosphate = 5-phospho-alpha-D-ribose 1-diphosphate + uracil
- PyrR, Uracil phosphoribosyltransferase (COG2065; EC 2.4.2.9): F0U83_RS01470 (WP_138986182.1, 169 aa)
  UMP + diphosphate = 5-phospho-alpha-D-ribose 1-diphosphate + uracil
- DeoA, Thymidine phosphorylase (COG0213; EC 2.4.2.4): F0U83_RS12000 (WP_138986982.1, 507 aa)
  thymidine + phosphate = 2-deoxy-alpha-D-ribose 1-phosphate + thymine
- NrdB, Ribonucleotide reductase beta subunit (COG0208; EC 1.17.4.1): F0U83_RS04785 (WP_138988782.1, 376 aa)
  a 2'-deoxyribonucleoside 5'-diphosphate + [thioredoxin]-disulfide + H2O = a ribonucleoside 5'-diphosphate + [thioredoxin]-dithiol
- NrdA, Ribonucleotide reductase alpha subunit (COG0209; EC 1.17.4.1): F0U83_RS04780 (WP_138988781.1, 754 aa)
  a 2'-deoxyribonucleoside 5'-diphosphate + [thioredoxin]-disulfide + H2O = a ribonucleoside 5'-diphosphate + [thioredoxin]-dithiol
Not found in this genome: Cdd (COG0295), Udk (COG0572), Tdk (COG1435), Udp (COG2820), URH1 (COG1957)

Pathway or system: Pyrimidine salvage.
